Galactose metabolism in Colwellia ponticola

Class: Carbohydrate metabolism. Proteins placed by automatic annotation (unreviewed entries).

Member: UDP-glucose 4-epimerase (EC 5.1.3.2). Genes: galE (FCS21_05135, A0A8H2JQS0)
  UDP-alpha-D-glucose = UDP-alpha-D-galactose [RHEA:22168]
